M Phase

Organism: Sus scrofa
Source: Reactome R-SSC-68886; GO: mitotic M phase (GO:0000087)

Inferred computationally, by protein orthology, from the curated human pathway; names of forms and residue numbers follow that pathway's proteins.

Part of: Cell Cycle, Mitotic
Contains the pathways:
- Mitotic Prophase (followed by: Mitotic Prometaphase)
- Mitotic Prometaphase (followed by: Mitotic Metaphase and Anaphase)
- Mitotic Metaphase and Anaphase (followed by: cell division)
- cell division

Participating genes (sub-pathways included) (335): A0A286ZS34, A0A480VJI0, A0A5G2QK72, A0A8W4F7V8, A0A8W4FCQ5, A0A8W4FDA3, A0A8W4FF30, A0A8W4FJ50, AAAS, ACTR1A, ADRM1, AHCTF1, AKAP9, ALMS1, ANAPC1, ANAPC10, ANAPC11, ANAPC15, ANAPC16, ANAPC2, ANAPC4, ANAPC5, ANAPC7, ANKLE2, ARPP19, AURKB, B9D2, BANF1, BIRC5, BLZF1, BUB1, BUB1B, BUB3, CC2D1B, CCNB1, CCNB2, CCP110, CDC16, CDC20, CDC23, CDC26, CDC27, CDCA5, CDCA8, CDK1, CENPA, CENPC, CENPE, CENPF, CENPH, CENPI, CENPK, CENPL, CENPM, CENPN, CENPO, CENPP, CENPQ, CENPS, CENPT, CENPU, CEP131, CEP135, CEP152, CEP164, CEP192, CEP250, CEP290, CEP41, CEP43, CEP57, CEP63, CEP70, CEP72, CEP76, CEP78, CETN2, CHMP2A, CHMP2B, CHMP3, CHMP4A, CHMP4B, CHMP4C, CHMP6, CHMP7, CKAP5, CLASP1, CLASP2, CLIP1, CNTRL, CPAP, CSNK1D, CSNK1E, CSNK2A1, CSNK2A2, DCTN1, DCTN2, DCTN3, DSN1, DYNC1I1, DYNC1I2, DYNC1LI1, DYNC1LI2, DYNLL1, DYNLL2, EMD, EML4, ERCC6L, ESPL1, F1SRM6, FBXO5, FIRRM, GOLGA2, GORASP1, GORASP2, H2AB2, H2AC14, H2AC18, H2AC20, H2AC6, H2AC8, H2AJ, H2AX, H2AZ2, H2BC11, H2BC12, H2BC21, H2BC26, H2BC5, H2BC8, H3-3A, H3C14, H3C4, H4C11, HAUS1, HAUS2, HAUS4, HAUS5, HAUS6, HAUS7, HAUS8, HDAC8, HSP90AA1, INCENP, IST1, KIF18A, KIF20A, KIF23, KIF2A, KIF2B, KIF2C, KMT5A, KNTC1, KPNB1, LBR, LMNA, LMNB1, LOC100127131, LOC100153925, LOC100155267, LOC100510930, LOC100525613, LOC100627016, LOC110258677, LPIN1, LPIN2, LPIN3, LY6G5B, MAD1L1, MAD2L1, MAPK1, MAPK3, MAPRE1, MASTL, MAU2, MCPH1, MIS12, MZT1, NCAPD2, NCAPD3, NCAPG, NCAPG2, NCAPH, NCAPH2, NDC1, NDC80, NDE1, NDEL1, NEDD1, NEK6, NEK7, NEK9, NINL, NIPBL, NME7, NPAP1, NSL1, NUDC, NUF2, NUMA1, NUP107, NUP133, NUP153, NUP155, NUP160, NUP188, NUP205, NUP210, NUP214, NUP35, NUP37, NUP42, NUP43, NUP50, NUP54, NUP58, NUP62, NUP85, NUP88, NUP93, NUP98, ODF2, OFD1, PAFAH1B1, PCM1, PDS5A, PDS5B, PHF8, PLK1, PLK4, PMF1, POM121C, PPP1CC, PPP2CA, PPP2CB, PPP2R1A, PPP2R1B, PPP2R2A, PPP2R5A, PPP2R5B, PPP2R5C, PPP2R5D, PPP2R5E, PRKACA, PRKAR2B, PRKCA, PSMA3, PSMA6, PSMA7, PSMB1, PSMB2, PSMB3, PSMB7, PSMC1, PSMC2, PSMC3, PSMC4, PSMC6, PSMD1, PSMD11, PSMD12, PSMD13, PSMD14, PSMD2, PSMD3, PSMD6, PSMD7, PSMD8, PTTG1, RAB2A, RAD21, RAE1, RANGAP1, RB1, RBM39, RCC2, RGPD4, RPS27, RPS27A, SDCCAG8, SEC13, SEH1L, SFI1, SGO1, SGO2, SIRT2, SKA1, SKA2, SMC1A, SMC2, SMC3, SMC4, SPAST, SPC24, SPC25, SPDL1, SSNA1, STAG1, STAG2, SUMO1, TAOK1, TPR, TUBA1A, TUBA1B, TUBA3D, TUBA4A, TUBA8, TUBAL3, TUBB, TUBB1, TUBB2A, TUBB3, TUBB4B, TUBB6, TUBG2, TUBGCP3, TUBGCP5, TUBGCP6, UBA52, UBC, UBE2C, UBE2D1, UBE2E1, UBE2I, UBE2S, VPS4A, VRK1, VRK2, WAPL, XPO1, YWHAE, YWHAG, ZW10, ZWILCH, ZWINT